EMBL GEMs Streptacidiphilus rugosus AM 16: Propanoate metabolism
Organism: Streptacidiphilus rugosus AM 16
3 reactions and 9 genes.
The model file names no subsystems; reactions are grouped by the subsystem or pathway that their identifiers have in BiGG, VMH, KEGG or MetaCyc, so a group may be only a fragment of its pathway.

- ATP + CoA + Propionate (n-C3:0) => AMP + Propanoyl-CoA + Diphosphate in the cytosol. Acetyl-CoA synthase (propionate) (EC 6.2.1.17), encoded by WP_037604369.1 or WP_037606944.1 or WP_037607451.1.
- ATP + Bicarbonate + Propanoyl-CoA => ADP + H+ + (S)-Methylmalonyl-CoA + Phosphate in the cytosol. Propionyl-CoA carboxylase (EC 6.4.1.3), encoded by WP_037609638.1 or (WP_037605016.1 and WP_037605548.1) or (WP_037605016.1 and WP_051945458.1) or (WP_051943554.1 and WP_051945458.1).
- CoA + NAD+ + (S)-Methylmalonate semialdehyde => CO2 + NADH + Propanoyl-CoA in the cytosol. (S)-Methylmalonate semialdehyde:NAD+ oxidoreductase (CoA-propanoylating) (EC 1.2.1.27), encoded by WP_051944747.1.

Genes: WP_037604369.1, WP_037606944.1, WP_037607451.1, WP_051944747.1, WP_037609638.1, WP_037605016.1, WP_037605548.1, WP_051945458.1, WP_051943554.1